Pathway: RNA polymerase - Panthera pardus (leopard)
KEGG pathway ppad03020
Organism: Panthera pardus (leopard) (Eukaryotes > Animals > Mammals > Carnivora)
Derived from the reference map by orthology, which does not show that the pathway is active here.
Class: Genetic Information Processing > Transcription

[Genes]
POLR1A (109264059): DNA-directed RNA polymerase I subunit RPA1 [K02999; EC 2.7.7.6]
POLR1H (109260844): DNA-directed RNA polymerase I subunit RPA12 [K03000]
POLR1B (109264580): DNA-directed RNA polymerase I subunit RPA2 [K03002; EC 2.7.7.6]
POLR1F (109263798): DNA-directed RNA polymerase I subunit RPA43 [K03004]
POLR1E (109270133): DNA-directed RNA polymerase I subunit RPA49 [K03005]
POLR2A (109245953): DNA-directed RNA polymerase II subunit RPB1 [K03006; EC 2.7.7.6]
POLR2K (109278018): DNA-directed RNA polymerases I, II, and III subunit RPABC4 [K03009]
POLR2B (109278543): DNA-directed RNA polymerase II subunit RPB2 [K03010; EC 2.7.7.6]
POLR2C (109270868): DNA-directed RNA polymerase II subunit RPB3 [K03011]
POLR2D (109278810): DNA-directed RNA polymerase II subunit RPB4 [K03012]
POLR2E (109257738): DNA-directed RNA polymerases I, II, and III subunit RPABC1 [K03013]
POLR2F (109265557): DNA-directed RNA polymerases I, II, and III subunit RPABC2 [K03014]
POLR2H (109275232): DNA-directed RNA polymerases I, II, and III subunit RPABC3 [K03016]
POLR2I (109251494): DNA-directed RNA polymerase II subunit RPB9 [K03017]
POLR3A (109264461): DNA-directed RNA polymerase III subunit RPC1 isoform X1 [K03018; EC 2.7.7.6]
POLR3K (109261184): DNA-directed RNA polymerase III subunit RPC10 [K03019]
POLR1D (109266130): DNA-directed RNA polymerases I and III subunit RPAC2 [K03020]
POLR3B (109265458): DNA-directed RNA polymerase III subunit RPC2 isoform X1 [K03021; EC 2.7.7.6]
POLR3H (109265632): DNA-directed RNA polymerase III subunit RPC8 [K03022]
POLR3C (109259150): DNA-directed RNA polymerase III subunit RPC3 isoform X1 [K03023]
POLR3GL (109259158): DNA-directed RNA polymerase III subunit RPC7-like isoform X1 [K03024]
POLR3G (109274872): DNA-directed RNA polymerase III subunit RPC7 isoform X1 [K03024]
POLR3F (109274675): DNA-directed RNA polymerase III subunit RPC6 isoform X1 [K03025]
POLR3D (109277353): DNA-directed RNA polymerase III subunit RPC4 [K03026]
POLR1C (109271665): DNA-directed RNA polymerases I and III subunit RPAC1 isoform X1 [K03027]
POLR3E (109255523): DNA-directed RNA polymerase III subunit RPC5 [K14721]
POLR2M (109262927): DNA-directed RNA polymerase II subunit GRINL1A [K21987]
CRCP (109250652): DNA-directed RNA polymerase III subunit RPC9 [K25304]
POLR1G (109253236): DNA-directed RNA polymerase I subunit RPA34 [K25436]
